AGORA2 Lachnospiraceae nov ERR1204061: Histidine metabolism
Organism: Lachnospiraceae nov ERR1204061
12 reactions and 12 genes.
Reactions are grouped by the subsystem they have in other AGORA2 strains.

1. ATP phosphoribosyltransferase, EC 2.4.2.17
   ATP + 5-Phospho-alpha-D-ribose 1-diphosphate => Diphosphate + 1-(5-Phosphoribosyl)-ATP  (cytoplasm)
   Genes: ERR1204061.contigs.RAST.CDS.2179 or (unknown gene and ERR1204061.contigs.RAST.CDS.2180)

2. phosphoribosyl-ATP pyrophosphatase, EC 3.6.1.31
   H2O + 1-(5-Phosphoribosyl)-ATP => H+ + Diphosphate + 1-(5-Phosphoribosyl)-AMP  (cytoplasm)
   Genes: ERR1204061.contigs.RAST.CDS.2176 and ERR1204061.contigs.RAST.CDS.2176

3. phosphoribosyl-AMP cyclohydrolase, EC 3.5.4.19
   H2O + 1-(5-Phosphoribosyl)-AMP => 1-(5-Phosphoribosyl)-5-[(5-phosphoribosylamino)methylideneamino]imidazole-4-carboxamide  (cytoplasm)
   Genes: ERR1204061.contigs.RAST.CDS.2176 and ERR1204061.contigs.RAST.CDS.2176

4. 1-(5-phosphoribosyl)-5-[(5-phosphoribosylamino)methylideneamino)imidazole-4-carboxamide isomerase, EC 5.3.1.16
   1-(5-Phosphoribosyl)-5-[(5-phosphoribosylamino)methylideneamino]imidazole-4-carboxamide <=> 5-[(5-phospho-1-deoxyribulos-1-ylamino)methylideneamino]-1-(5-phosphoribosyl)imidazole-4-carboxamide  (cytoplasm)
   Genes: ERR1204061.contigs.RAST.CDS.2176 or ERR1204061.contigs.RAST.CDS.969

5. Imidazole-glycerol-3-phosphate synthase, EC 2.4.2.-
   L-glutamine + 5-[(5-phospho-1-deoxyribulos-1-ylamino)methylideneamino]-1-(5-phosphoribosyl)imidazole-4-carboxamide => 5-Amino-1-(5-Phospho-D-ribosyl)imidazole-4-carboxamide + D-erythro-1-(Imidazol-4-yl)glycerol 3-phosphate + L-glutamate + H+  (cytoplasm)
   Genes: ERR1204061.contigs.RAST.CDS.3332 and ERR1204061.contigs.RAST.CDS.3333

6. imidazoleglycerol-phosphate dehydratase, EC 4.2.1.19
   D-erythro-1-(Imidazol-4-yl)glycerol 3-phosphate => H2O + 3-(Imidazol-4-yl)-2-oxopropyl phosphate  (cytoplasm)
   Genes: ERR1204061.contigs.RAST.CDS.2177

7. Histidinol-phosphate aminotransferase (EC 2.6.1.9)
   2-Oxoglutarate + L-Histidinol phosphate <=> L-glutamate + 3-(Imidazol-4-yl)-2-oxopropyl phosphate  (cytoplasm)
   Genes: unknown gene and ERR1204061.contigs.RAST.CDS.2423

8. histidinol-phosphatase, EC 3.1.3.15
   H2O + L-Histidinol phosphate => L-Histidinol + phosphate  (cytoplasm)
   Genes: ERR1204061.contigs.RAST.CDS.2373

9. L-histidinol:NAD+ oxidoreductase
   L-Histidinol + NAD+ <=> H+ + L-Histidinal + NADH  (cytoplasm)
   Genes: ERR1204061.contigs.RAST.CDS.2178

10. L-histidinal:NAD+ oxidoreductase
   H2O + L-Histidinal + NAD+ => 2 H+ + L-histidine + NADH  (cytoplasm)
   Genes: ERR1204061.contigs.RAST.CDS.2178

11. Imidazole Acetaldeyde Dehydrogenase, EC 1.2.1.3
   H2O + imidazole-4-acetaldehyde + NAD+ => 2 H+ + imidazol-4-ylacetate + NADH  (cytoplasm)
   Genes: ERR1204061.contigs.RAST.CDS.490

12. iad[c] amidohydrolase, EC 3.5.1.4
   H2O + Indole-3-acetamide => indole-3-acetate + Ammonium  (cytoplasm)
   Genes: ERR1204061.contigs.RAST.CDS.1971

Genes: ERR1204061.contigs.RAST.CDS.2179, ERR1204061.contigs.RAST.CDS.2180, ERR1204061.contigs.RAST.CDS.2178, ERR1204061.contigs.RAST.CDS.2373, ERR1204061.contigs.RAST.CDS.2423, ERR1204061.contigs.RAST.CDS.3332, ERR1204061.contigs.RAST.CDS.3333, ERR1204061.contigs.RAST.CDS.2177, ERR1204061.contigs.RAST.CDS.490, ERR1204061.contigs.RAST.CDS.1971, ERR1204061.contigs.RAST.CDS.2176, ERR1204061.contigs.RAST.CDS.969